Organism: Vitis vinifera

Inferred computationally, by protein orthology, from the curated rice pathway; names of forms and residue numbers follow that pathway's proteins.

Steps:

Step 1. 2'-hydroxypseudobaptigenin+NADPH->(-)-sophorol+NADP+
Equation: 2'-hydroxypseudobaptigenin + NADPH -> (-)-sophorol + NADP+
Location: cytosol
Catalyst: Homologues of isoflavone reductase homolog IRL (LOC_OS01G01650.1), 2'-hydroxyisoflavone reductase activity (EC 1.3.1.45)
Where:
  Homologues of isoflavone reductase homolog IRL (LOC_OS01G01650.1) = any of Vitvi03g01490, Vitvi03g01484, Vitvi18g00979

Members (3): Vitvi03g01484, Vitvi03g01490, Vitvi18g00979

Pathway: Maackiain biosynthesis
Plant Reactome R-VVN-1119395

Parent pathway: Secondary metabolism